Path2Models BMID000000141085: genome-scale metabolic model of Emericella nidulans (strain FGSC A4 / ATCC 38163 / CBS 112.46 / NRRL 194 / M139)
Generated automatically from KEGG and MetaCyc with the SuBliMinaL Toolbox for the Path2Models project (PMID 24180668). The file also holds 1221 placeholder transport steps without genes, one for each metabolite, which are not listed.

The model has 1229 reactions, 2384 metabolites and 816 genes. Metabolites by compartment: intracellular 1176, extracellular 1175, biomass 33.
The model assigns no subsystems; reactions are grouped by the KEGG pathway of their KEGG reaction, so a group may be only a fragment of its pathway. Arrows are two-way because the pipeline did not curate directions.

Subsystems (reactions, genes):
- Purine metabolism: 81, 81
- Pyrimidine metabolism: 60, 58
- Arginine and proline metabolism: 46, 43
- Fatty acid biosynthesis: 45, 20
- Cysteine and methionine metabolism: 43, 34
- Glycerophospholipid metabolism: 43, 36
- Tyrosine metabolism: 42, 36
- Glycolysis / Gluconeogenesis: 41, 48
- Pyruvate metabolism: 40, 47
- Glycine, serine and threonine metabolism: 37, 39
- Valine, leucine and isoleucine degradation: 34, 34
- Fatty acid degradation: 33, 22
- Tryptophan metabolism: 33, 32
- Starch and sucrose metabolism: 30, 51
- Amino sugar and nucleotide sugar metabolism: 30, 44
- Fatty acid elongation: 30, 17
- Alanine, aspartate and glutamate metabolism: 28, 29
- Citrate cycle (TCA cycle): 26, 35
- Galactose metabolism: 26, 21
- Carbon fixation pathways in prokaryotes: 25, 45
- Methane metabolism: 24, 32
- Glyoxylate and dicarboxylate metabolism: 24, 36
- Reactions with no subsystem: 24, 38
- Steroid biosynthesis: 24, 16
- Aminoacyl-tRNA biosynthesis: 24, 36
- N-Glycan biosynthesis: 23, 26
- Butanoate metabolism: 22, 31
- Valine, leucine and isoleucine biosynthesis: 22, 15
- Glutathione metabolism: 21, 22
- Pentose phosphate pathway: 20, 25
- Propanoate metabolism: 20, 18
- Phenylalanine, tyrosine and tryptophan biosynthesis: 20, 20
- Carbon fixation in photosynthetic organisms: 18, 25
- Inositol phosphate metabolism: 18, 16
- Porphyrin and chlorophyll metabolism: 18, 16
- Fructose and mannose metabolism: 17, 21
- One carbon pool by folate: 17, 12
- Lysine degradation: 16, 20
- Terpenoid backbone biosynthesis: 16, 18
- Pantothenate and CoA biosynthesis: 16, 21
- Histidine metabolism: 16, 15
- Sphingolipid metabolism: 16, 13
- Glycerolipid metabolism: 15, 18
- beta-Alanine metabolism: 14, 19
- Cyanoamino acid metabolism: 14, 19
- Lysine biosynthesis: 14, 13
- Phenylalanine metabolism: 14, 26
- Folate biosynthesis: 14, 10
- Pentose and glucuronate interconversions: 13, 15
- Biosynthesis of unsaturated fatty acids: 13, 15
- Nitrogen metabolism: 13, 15
- Various types of N-glycan biosynthesis: 13, 17
- Nicotinate and nicotinamide metabolism: 13, 10
- Sulfur metabolism: 12, 10
- Ether lipid metabolism: 11, 14
- Vitamin B6 metabolism: 11, 6
- Biotin metabolism: 10, 8
- Selenocompound metabolism: 9, 8
- Glycosylphosphatidylinositol(GPI)-anchor biosynthesis: 9, 10
- Riboflavin metabolism: 9, 13
- Ubiquinone and other terpenoid-quinone biosynthesis: 8, 10
- alpha-Linolenic acid metabolism: 8, 5
- Isoquinoline alkaloid biosynthesis: 7, 16
- Taurine and hypotaurine metabolism: 7, 12
- Arachidonic acid metabolism: 7, 7
- Chloroalkane and chloroalkene degradation: 7, 9
- Geraniol degradation: 7, 6
- Ascorbate and aldarate metabolism: 6, 4
- Caffeine metabolism: 6, 3
- Styrene degradation: 6, 12
- Thiamine metabolism: 6, 3
- Lipoic acid metabolism: 6, 3
- Benzoate degradation: 5, 7
- Streptomycin biosynthesis: 5, 8
- Chlorocyclohexane and chlorobenzene degradation: 5, 6
- Synthesis and degradation of ketone bodies: 4, 7
- Betalain biosynthesis: 4, 5
- Tropane, piperidine and pyridine alkaloid biosynthesis: 4, 11
- Primary bile acid biosynthesis: 4, 2
- Steroid hormone biosynthesis: 4, 1
- Phenylpropanoid biosynthesis: 4, 9
- D-Glutamine and D-glutamate metabolism: 3, 6
- Glucosinolate biosynthesis: 3, 3
- Penicillin and cephalosporin biosynthesis: 3, 4
- D-Arginine and D-ornithine metabolism: 3, 1
- Other types of O-glycan biosynthesis: 3, 4
- Glycosaminoglycan degradation: 3, 2
- Sesquiterpenoid and triterpenoid biosynthesis: 3, 2
- Aminobenzoate degradation: 2, 2
- Novobiocin biosynthesis: 2, 7
- C5-Branched dibasic acid metabolism: 2, 3
- Caprolactam degradation: 2, 3
- Linoleic acid metabolism: 2, 4
- Glycosphingolipid biosynthesis - globo series: 2, 2
- Fluorobenzoate degradation: 2, 3
- Phosphonate and phosphinate metabolism: 2, 2
- Glycosphingolipid biosynthesis - ganglio series: 2, 1
- Polycyclic aromatic hydrocarbon degradation: 2, 8
- Retinol metabolism: 2, 4
- Limonene and pinene degradation: 2, 2
- Atrazine degradation: 1, 1
- Indole alkaloid biosynthesis: 1, 1
- Tetracycline biosynthesis: 1, 1
- Aflatoxin biosynthesis: 1, 1
- Carotenoid biosynthesis: 1, 1
- Zeatin biosynthesis: 1, 1
- Toluene degradation: 1, 1
- Dioxin degradation: 1, 8
- Naphthalene degradation: 1, 8
- Bisphenol degradation: 1, 1
- Butirosin and neomycin biosynthesis: 1, 3
- Biosynthesis of ansamycins: 1, 3

Biomass reaction BIOMASS_REACTION: glycine + L-tyrosine zwitterion + L-aspartate(1-) + L-lysinium(1+) + L-threonine zwitterion + L-isoleucine zwitterion + L-leucine zwitterion + L-valine zwitterion + L-argininium(1+) + L-asparagine zwitterion + glutamate(1-) + L-glutamine zwitterion + L-proline + L-histidine zwitterion + L-alanine zwitterion + L-serine + L-cysteine zwitterion + L-methionine zwitterion + L-phenylalanine + L-tryptophan zwitterion + AMP + GMP(3-) + CMP + UMP(2-) + dAMP + dGMP(2-) + dCMP(2-) + dTMP + glycogen + ATP => ADP + phosphate + biomass